# Fructose and mannose metabolism - Pseudomonas antarctica
KEGG pathway panr00051
Organism: Pseudomonas antarctica (Prokaryotes > Bacteria > other Gammaproteobacteria > Pseudomonas)
The steps and any description are KEGG's general ones. This genome's genes are matched to them by orthology.
Class: Metabolism > Carbohydrate metabolism

GDP-Man biosynthesis, Fru-6P => GDP-Man (module M01000, complete in this genome)
(1) D-Fructose 6-phosphate <=> D-Mannose 6-phosphate. D-Mannose 6-phosphate <=> D-Fructose 6-phosphate (R00772, EC 5.3.1.8). Catalysed by mannose-1-phosphate guanylyltransferase / mannose-6-phosphate isomerase: A7J50_0981, A7J50_2093.
(2) D-Mannose 6-phosphate <=> D-Mannose 1-phosphate (R01818, EC 5.4.2.8). Catalysed by phosphomannomutase / phosphoglucomutase: A7J50_5720.
(3) D-Mannose 1-phosphate => GDP-mannose. GTP + D-Mannose 1-phosphate <=> Diphosphate + GDP-mannose (R00885, EC 2.7.7.13). Catalysed by mannose-1-phosphate guanylyltransferase / mannose-6-phosphate isomerase: A7J50_0981, A7J50_2093.

Further reactions
D-Fructose => D-Fructose 6-phosphate. ATP + D-Fructose <=> ADP + D-Fructose 6-phosphate (R00760, EC 2.7.1.4). Catalysed by fructokinase: A7J50_2616.
D-Fructose 1,6-bisphosphate => D-Fructose 6-phosphate. D-Fructose 1,6-bisphosphate + H2O <=> D-Fructose 6-phosphate + Orthophosphate (R00762, EC 3.1.3.11). Catalysed by fructose-1,6-bisphosphatase I: A7J50_0342.
D-Fructose 1,6-bisphosphate <=> D-Glyceraldehyde 3-phosphate. D-Fructose 1,6-bisphosphate <=> Glycerone phosphate + D-Glyceraldehyde 3-phosphate (R01068, EC 4.1.2.13). Catalysed by fructose-bisphosphate aldolase, class I: A7J50_2932; fructose-bisphosphate aldolase, class II: A7J50_5428.
D-Glyceraldehyde 3-phosphate <=> Glycerone phosphate (R01015, EC 5.3.1.1). Catalysed by triosephosphate isomerase (TIM): A7J50_2934, A7J50_5003.
D-Fructose 1-phosphate <=> Glycerone phosphate + D-Glyceraldehyde (R02568, EC 4.1.2.13). Catalysed by fructose-bisphosphate aldolase, class I: A7J50_2932; fructose-bisphosphate aldolase, class II: A7J50_5428.
D-Fructose 1-phosphate => D-Fructose 1,6-bisphosphate. ATP + D-Fructose 1-phosphate <=> ADP + D-Fructose 1,6-bisphosphate (R13203, EC 2.7.1.56). Catalysed by 1-phosphofructokinase: A7J50_0809.
D-Fructose => D-Fructose 1-phosphate. Protein N(pi)-phospho-L-histidine + D-Fructose <=> Protein histidine + D-Fructose 1-phosphate (R03232, EC 2.7.1.202). Catalysed by fructose PTS system EIIBC or EIIC component: A7J50_0810.
GDP-mannose => GDP-D-mannuronate. GDP-mannose + H2O + 2 NAD+ <=> GDP-D-mannuronate + 2 NADH + 2 H+ (R00880, EC 1.1.1.132). Catalysed by GDP-mannose 6-dehydrogenase: A7J50_0992.
GDP-D-mannuronate => (beta-D-Mannuronate)n. GDP-D-mannuronate + (beta-D-Mannuronate)n <=> (beta-D-Mannuronate)n + GDP (R08692, EC 2.4.1.33). Catalysed by mannuronan synthase: A7J50_0991; mannuronan synthase: A7J50_0990.
(beta-D-Mannuronate)n <=> (Alginate)n (R08693, EC 5.1.3.37). Catalysed by mannuronan 5-epimerase: A7J50_0987.
(Alginate)n <=> Oligouronide with 4-deoxy-alpha-L-erythro-hex-4-enopyranuronosyl group (R03706, EC 4.2.2.3). Catalysed by poly(beta-D-mannuronate) lyase: A7J50_0985.
L-Fuculose 1-phosphate => (S)-Lactaldehyde + Glycerone phosphate. L-Fuculose 1-phosphate <=> Glycerone phosphate + (S)-Lactaldehyde (R02262, EC 4.1.2.17). Catalysed by L-fuculose-phosphate aldolase: A7J50_1539.
D-Allose 6-phosphate <=> D-Allulose 6-phosphate (R09030, EC 5.3.1.6). Catalysed by ribose 5-phosphate isomerase B: A7J50_2374.
L-Fucose => L-Fucono-1,5-lactone. L-Fucose + NAD+ <=> L-Fucono-1,5-lactone + NADH + H+ (R08926, EC 1.1.1.122). Catalysed by D-threo-aldose 1-dehydrogenase: A7J50_2453.
Mannitol <=> D-Fructose. Mannitol + NAD+ <=> D-Fructose + NADH + H+ (R00868, EC 1.1.1.67). Catalysed by mannitol 2-dehydrogenase: A7J50_2618.
D-Mannitol 1-phosphate <=> Mannitol. D-Mannitol 1-phosphate + H2O <=> Mannitol + Orthophosphate (R02167, EC 3.1.3.22). Catalysed by mannitol-1-/sugar-/sorbitol-6-phosphatase: A7J50_3848.

Modules complete in this genome
GDP-Man biosynthesis, Fru-6P => GDP-Man (M01000)
